Organism: Sander lucioperca. Proteins placed by automatic annotation (unreviewed entries).

Sub-pathway: isopentenyl diphosphate from (R)-mevalonate
Step 1 of 3: mevalonate kinase (EC 2.7.1.36). Genes: mvk (A0A8D0AVM6)
  (R)-mevalonate + ATP = (R)-5-phosphomevalonate + ADP + H(+) [RHEA:17065]
Step 2 of 3: phosphomevalonate kinase (EC 2.7.4.2). Genes: pmvk (A0A8C9YFW4)
  (R)-5-phosphomevalonate + ATP = (R)-5-diphosphomevalonate + ADP [RHEA:16341]

Pathway: isopentenyl diphosphate biosynthesis via mevalonate pathway (isoprenoid biosynthesis) in Sander lucioperca.
